# DNA replication - Cellulosimicrobium cellulans
KEGG pathway cceu03030
Organism: Cellulosimicrobium cellulans (Prokaryotes > Bacteria > Actinomycetota > Cellulosimicrobium)
Derived from the reference map by orthology, which does not show that the pathway is active here.
Class: Genetic Information Processing > Replication and repair

## Genes
  CBR64_13820: DNA polymerase III subunit epsilon [K02342; EC 2.7.7.7]
  CBR64_05780: hypothetical protein [K02342; EC 2.7.7.7]
  CBR64_20170: endonuclease [K02342; EC 2.7.7.7]
  CBR64_16955: DNA polymerase III subunit alpha [K02337; EC 2.7.7.7]
  CBR64_04795: sugar ABC transporter permease [K02343; EC 2.7.7.7]
  CBR64_11980: DNA polymerase III subunit delta' [K02341; EC 2.7.7.7]
  CBR64_07655: DNA polymerase III subunit beta [K02338; EC 2.7.7.7]
  CBR64_07495: replicative DNA helicase [K02314; EC 5.6.2.3]
  CBR64_00170: DNA primase [K02316; EC 2.7.7.101]
  CBR64_07515: single-stranded DNA-binding protein [K03111]
  CBR64_15875: hypothetical protein [K03111]
  CBR64_05645: ribonuclease HI [K03469; EC 3.1.26.4]
  CBR64_20660: bifunctional RNase H/acid phosphatase [K22316; EC 3.1.26.4, 3.1.3.73]
  CBR64_16340: ribonuclease HII [K03470; EC 3.1.26.4]
  CBR64_19240: DNA polymerase I [K02335; EC 2.7.7.7]
  CBR64_01560: DNA ligase (NAD(+)) LigA [K01972; EC 6.5.1.2]
